One subsystem of 67826.48 (emmamglass/ProbioticsAndWomensHealth), a genome-scale metabolic model of Citrobacter sedlakii: 8 reactions and 12 genes.
The model file names no subsystems; reactions are grouped by the subsystem or pathway that their identifiers have in BiGG, VMH, KEGG or MetaCyc, so a group may be only a fragment of its pathway.
The model names genes by KEGG entries, such as halk:CUU95_12670. These are probably homologs, not this organism's own genes.

1. Udp-N-Acetylmuramoyl-L-Alanyl-D-Glutamyl-L-Lysine:Alanyl-D-Alanine Ligase (Adp-Forming), EC 6.3.2.10
   UDP-N-acetylmuramoyl-L-alanyl-D-glutamyl-L-lysine + ATP + Ala-Ala <=> UDP-N-acetylmuramoyl-L-alanyl-D-glutamyl-L-lysyl-D-alanyl-D-alanine + ADP + Phosphate + H+  (cytosol)
   Genes: halk:CUU95_12670 or kim:G3T16_04170 or sil:SPO1183 or hmo:HM1_1592 or cro:ROD_00921

2. Undecaprenyl-diphosphate phosphohydrolase, EC 3.6.1.27
   Bactoprenyl diphosphate + H2O => Undecaprenylphosphate + Phosphate + 2 H+  (cytosol)
   Genes: sty:STY3384 or caf:AL524_18390 or psed:DM292_00360 or seg:SG0846

3. Udpmurac(Oyl-L-Ala-D-Gamma-Glu-L-Lys-D-Ala-D-Ala):Undecaprenyl-Phosphate Phospho-N-Acetylmuramoyl-Pentapeptide-Transferase, EC 2.7.8.13
   UDPMurAc(oyl-L-Ala-D-gamma-Glu-L-Lys-D-Ala-D-Ala) + Undecaprenylphosphate <=> MurAc(oyl-L-Ala-D-gamma-Glu-L-Lys-D-Ala-D-Ala)-diphospho- undecaprenol + UMP  (cytosol)
   Genes: cro:ROD_00931

4. Udp-N-Acetylmuramoyl-L-Alanyl-Gamma-D-Glutamyl-Meso-2,6-Diaminopimeloyl-D-Alanyl-D-Alanine:Undecaprenyl-Phosphate Phospho-N-Acetylmuramoyl-Pentapeptide-Transferase, EC 2.7.8.13
   Undecaprenylphosphate + UDP-N-acetylmuramoyl-L-alanyl-D-glutamyl-6-carboxy-L-lysyl-D-alanyl- D-alanine <=> UMP + Undecaprenyl-diphospho-N-acetylmuramoyl-L-alanyl-D-glutamyl-meso-2-6-diaminopimeloyl-D-alanyl-D-alanine  (cytosol)
   Genes: cro:ROD_00931

5. Udp-N-Acetyl-D-Glucosamine:Undecaprenyl-Diphospho-N-Acetylmuramoyl-L-Alanyl-Gamma-D-Glutamyl-Meso-2,6-Diaminopimeloyl-D-Alanyl-D-Alanine 4-Beta-N-Acetylglucosaminlytransferase, EC 2.4.1.227
   Undecaprenyl-diphospho-N-acetylmuramoyl-L-alanyl-D-glutamyl-meso-2-6-diaminopimeloyl-D-alanyl-D-alanine + UDP-N-acetylglucosamine <=> Undecaprenyl-diphospho-N-acetylmuramoyl--N-acetylglucosamine-L-ala-D-glu-meso-2-6-diaminopimeloyl-D-ala-D-ala + UDP  (cytosol)
   Genes: cama:F384_00455 or lxy:O159_16300

6. Udp-N-Acetyl-D-Glucosamine:N-Acetyl-Alpha-D-Muramyl(Oyl-L-Ala-Gamma-D-Glu-L-Lys-D-Ala-D-Ala)-Diphosphoundecaprenol 4-Beta-N-Acetylglucosaminlytransferase, EC 2.4.1.227
   MurAc(oyl-L-Ala-D-gamma-Glu-L-Lys-D-Ala-D-Ala)-diphospho- undecaprenol + UDP-N-acetylglucosamine <=> Undecaprenyl-diphospho-N-acetylmuramoyl-(N-acetylglucosamine)-L-alanyl-gamma-D-glutamyl-L-lysyl-D-alanyl-D-alanine + UDP  (cytosol)
   Genes: cama:F384_00455 or lxy:O159_16300

7. UDP-N-acetylmuramoyl-L-alanyl-D-glutamate:L-lysine ligase, EC 6.3.2.7
   ATP + L-Lysine + UDP-N-acetylmuramoyl-L-alanyl-D-glutamate => UDP-N-acetylmuramoyl-L-alanyl-gamma-D-glutamyl-L-lysine + ADP + Phosphate + H+  (cytosol)

8. UDP-N-acetylmuramoyl-L-alanyl-D-glutamyl-L-lysine:alanyl-D-alanine, EC 6.3.2.10
   UDP-N-acetylmuramoyl-L-alanyl-gamma-D-glutamyl-L-lysine + ATP + Ala-Ala => UDPMurAc(oyl-L-Ala-D-gamma-Glu-L-Lys-D-Ala-D-Ala) + ADP + Phosphate + H+  (cytosol)

Genes: halk:CUU95_12670, kim:G3T16_04170, sil:SPO1183, hmo:HM1_1592, cro:ROD_00921, sty:STY3384, caf:AL524_18390, psed:DM292_00360, seg:SG0846, cama:F384_00455, lxy:O159_16300, cro:ROD_00931

Subsystem: Peptidoglycan biosynthesis